One subsystem of EMBL GEMs Paramesorhizobium deserti A 3 E, a genome-scale metabolic model of Paramesorhizobium deserti A 3 E: 3 reactions and 16 genes.
The model file names no subsystems; reactions are grouped by the subsystem or pathway that their identifiers have in BiGG, VMH, KEGG or MetaCyc, so a group may be only a fragment of its pathway.

1. L-arginine transport via ABC system, EC 3.6.3.21
   ATP [cytosol] + H2O [cytosol] + L-Arginine [extracellular space] => ADP [cytosol] + L-Arginine [cytosol] + H+ [cytosol] + Phosphate [cytosol]
   Genes: WP_068880057.1 and WP_068884838.1 and WP_068884872.1

2. Raffinose transport via ABC system (import)
   ATP [cytosol] + H2O [cytosol] + Raffinose [extracellular space] => ADP [cytosol] + H+ [cytosol] + Phosphate [cytosol] + Raffinose [cytosol]
   Genes: WP_068882167.1 and WP_068884548.1 and WP_068884993.1

3. L-threonine transport via ABC system
   ATP [cytosol] + H2O [cytosol] + L-Threonine [extracellular space] => ADP [cytosol] + H+ [cytosol] + Phosphate [cytosol] + L-Threonine [cytosol]
   Genes: (WP_068881030.1 and WP_068881032.1 and WP_068881033.1 and WP_068882844.1 and WP_068885263.1) or (WP_068882597.1 and WP_068883215.1 and WP_068883219.1 and WP_068883574.1 and WP_068885264.1)

Subsystem: ATP-driven transport